queuosine biosynthesis II (queuine salvage)

Organism: Miscanthus sinensis
Source: MsinensisCyc enzyme list, placed on PMN pathways by enzyme name (computationally predicted pathway/genome database)

Identifier: PWY-8105
Pathway class: Queuosine Biosynthesis and Salvage
Evidence in the reference record: computational

Reactions in order:
1. queuine + a guanine34 in tRNA => a queuosine34 in tRNA + guanine (EC 2.4.2.64; QUEUOSINE-TRNA-RIBOSYLTRANSFERASE-RXN)
   enzyme: tRNA-guanine(34) transglycosylase, encoded by Misin02G247000, Misin04G184400, Misin01G289500, Misin03G173800

Genes (4): Misin02G247000, Misin04G184400, Misin01G289500, Misin03G173800
